Organism: Anoxybacillus flavithermus. Proteins placed by automatic annotation (unreviewed entries).

Sub-pathway: UDP from UMP (UMPK route)
Step 1 of 1: UMP kinase (EC 2.7.4.22). Genes: pyrH (TAF16_2808, A0A173M1J4)
  UMP + ATP = UDP + ADP [RHEA:24400]

Sub-pathway: CTP from UDP
Step 2 of 2: CTP synthase (glutamine hydrolyzing) (EC 6.3.4.2). Genes: pyrG (TAF16_1306, A0A178TD45)
  UTP + L-glutamine + ATP + H2O = CTP + L-glutamate + ADP + phosphate + 2 H(+) [RHEA:26426]
  UTP + NH4(+) + ATP = CTP + ADP + phosphate + 2 H(+) [RHEA:16597]
  L-glutamine + H2O = L-glutamate + NH4(+) [RHEA:15889]

Pathway: CTP biosynthesis via de novo pathway (pyrimidine metabolism) in Anoxybacillus flavithermus.
